A KEGG organism pathway
Organism: Cryptococcus neoformans var. grubii H99 (Eukaryotes > Fungi > Basidiomycetes > Tremellomycetes)
Genes are placed on KEGG's reference pathway by orthology. The organism may not use every step.
Only part of this genome's gene assignments is listed here.

[Interactions and regulation (reference wiring, genes placed by orthology)]
- 3',5'-Cyclic AMP activates CNAG_00396 [PKA]/CNAG_04162 [PKA].

[Genes]
- CNAG_00396: AGC/PKA protein kinase [K04345; EC 2.7.11.11]
- CNAG_04162: AGC/PKA protein kinase [K04345; EC 2.7.11.11]
- CNAG_05344: hemolysin [K07297]
- CNAG_05370: integral membrane protein [K07297]

Name of this pathway: Hormone signaling - Cryptococcus neoformans var. grubii H99
KEGG pathway cng04081
Class: Environmental Information Processing > Signaling molecules and interaction
